L-proline biosynthesis in Salmonella enterica subsp. enterica serovar Typhimurium str. 14028S

Class: Amino-acid biosynthesis. Proteins placed by automatic annotation (unreviewed entries).

Sub-pathway: L-glutamate 5-semialdehyde from L-glutamate
Step 1 of 2: glutamate 5-kinase (EC 2.7.2.11). Genes: proB (STM14_0378, A0A0F6AXC8)
  L-glutamate + ATP = L-glutamyl 5-phosphate + ADP [RHEA:14877]
Step 2 of 2: glutamate-5-semialdehyde dehydrogenase (EC 1.2.1.41). Genes: proA (STM14_0379, A0A0F6AXC9)
  L-glutamate 5-semialdehyde + phosphate + NADP(+) = L-glutamyl 5-phosphate + NADPH + H(+) [RHEA:19541]

Sub-pathway: L-proline from L-glutamate 5-semialdehyde
Step 1 of 1: pyrroline-5-carboxylate reductase (EC 1.5.1.2). Genes: proC (STM14_0456, A0A0F6AXK4)
  L-proline + NADP(+) = (S)-1-pyrroline-5-carboxylate + NADPH + 2 H(+) [RHEA:14109]
  L-proline + NAD(+) = (S)-1-pyrroline-5-carboxylate + NADH + 2 H(+) [RHEA:14105]
